Zebrafish-GEM: Beta oxidation of branched-chain fatty acids (mitochondrial)
Organism: Danio rerio
13 reactions and 10 genes.

- 4(R),8-dimethyl-nonanoyl-CoA + FAD → 4(R),8-dimethyl-trans-2-nonenoyl-CoA + FADH2 in the mitochondria. medium-chain acyl-CoA dehydrogenase (4(R),8-dimethyl-nonanoyl-CoA) (EC 1.3.8.7, 1.3.8.8), encoded by acadl or acadm. PMID 10407780, 9819701, 9469587.
- 4(R),8-dimethyl-trans-2-nonenoyl-CoA + H2O → 3(S)-hydroxy-4(R),8-dimethyl-nonanoyl-CoA in the mitochondria. enoyl-CoA hydratase (4(R),8-dimethyl-trans-2-nonenoyl-CoA) (EC 4.2.1.17), encoded by hadhaa or hadhab or echs1. PMID 10407780, 9819701, 9469587.
- 3(S)-hydroxy-4(R),8-dimethyl-nonanoyl-CoA + NAD+ → 3-oxo-4(R),8-dimethyl-nonanoyl-CoA + H+ + NADH in the mitochondria. 3-hydroxyacyl-CoA dehydrogenase (3(S)-hydroxy-4(R),8-dimethyl-nonanoyl-CoA) (EC 1.1.1.35, 1.1.1.211), encoded by hsd17b10 and (hadhaa or hadhab) and hadh. PMID 10407780, 9819701, 9469587.
- 3-oxo-4(R),8-dimethyl-nonanoyl-CoA + CoA → 2(R),6-dimethyl-heptanoyl-CoA + acetyl-CoA in the mitochondria. acetyl-CoA C-acyltransferase (3-oxo-4(R),8-dimethyl-nonanoyl-CoA) (EC 2.3.1.16, 1.1.1.211), encoded by (hadhaa or hadhab) and hadhb and acaa2. PMID 10407780, 9819701, 9469587.
- 2(R),6-dimethyl-heptanoyl-CoA → 2(S),6-dimethyl-heptanoyl-CoA in the mitochondria. alpha-methylacyl-CoA racemase (2(R),6-dimethyl-heptanoyl-CoA) (EC 5.1.99.4), encoded by amacr. PMID 10407780, 9819701, 9469587.
- 2(S),6-dimethyl-heptanoyl-CoA + FAD → 2,6-dimethyl-trans-2-heptenoyl-CoA + FADH2 in the mitochondria. medium-chain acyl-CoA dehydrogenase (2(S),6-dimethyl-heptanoyl-CoA) (EC 1.3.8.7, 1.3.8.8), encoded by acadl or acadm. PMID 10407780, 9819701, 9469587.
- 2,6-dimethyl-trans-2-heptenoyl-CoA + H2O → 3(S)-hydroxy-2(S),6-dimethyl-heptanoyl-CoA in the mitochondria. enoyl-CoA hydratase (2,6-dimethyl-trans-2-heptenoyl-CoA) (EC 4.2.1.17), encoded by hadhaa or hadhab or echs1. PMID 9469587, 10407780, 9819701.
- 3(S)-hydroxy-2(S),6-dimethyl-heptanoyl-CoA + NAD+ → 3-oxo-(2S)-methylisocapryloyl-CoA + H+ + NADH in the mitochondria. 3-hydroxyacyl-CoA dehydrogenase (3(S)-hydroxy-2(S),6-dimethyl-heptanoyl-CoA) (EC 1.1.1.35, 1.1.1.211), encoded by hsd17b10 and (hadhaa or hadhab) and hadh. PMID 10407780, 9819701, 9469587.
- 3-oxo-(2S)-methylisocapryloyl-CoA + CoA → 4-methyl-pentanoyl-CoA + propanoyl-CoA in the mitochondria. acetyl-CoA C-acyltransferase (3-oxo-(2S)-methylisocapryloyl-CoA) (EC 2.3.1.16, 1.1.1.211), encoded by (hadhaa or hadhab) and hadhb and acaa2. PMID 10407780, 9819701, 9469587.
- 4-methyl-pentanoyl-CoA + FAD → 4-methyl-trans-2-pentenoyl-CoA + FADH2 in the mitochondria. medium-chain acyl-CoA dehydrogenase (4-methyl-pentanoyl-CoA) (EC 1.3.8.7, 1.3.8.8), encoded by acadl or acadm. PMID 9469587, 9819701, 10407780.
- 4-methyl-trans-2-pentenoyl-CoA + H2O → 3(S)-hydroxy-4-methyl-pentanoyl-CoA in the mitochondria. enoyl-CoA hydratase, short chain (4-methyl-trans-2-pentenoyl-CoA) (EC 4.2.1.17), encoded by echs1. PMID 10407780, 9819701, 9469587.
- 3(S)-hydroxy-4-methyl-pentanoyl-CoA + NAD+ → 3-oxo-4-methyl-pentanoyl-CoA + H+ + NADH in the mitochondria. 3-hydroxyacyl-CoA dehydrogenase (3(S)-hydroxy-4-methyl-pentanoyl-CoA) (EC 1.1.1.35, 1.1.1.211), encoded by hsd17b10 and (hadhaa or hadhab) and hadh. PMID 10407780, 9819701, 9469587.
- 3-oxo-4-methyl-pentanoyl-CoA + CoA → acetyl-CoA + isobutyryl-CoA in the mitochondria. acetyl-CoA C-acyltransferase (3-oxo-4-methyl-pentanoyl-CoA) (EC 2.3.1.16, 1.1.1.211), encoded by (hadhaa or hadhab) and hadhb and acaa2. PMID 10407780, 9819701, 9469587.

Genes: acadl, acadm, hadhaa, hadhab, echs1, hsd17b10, hadh, hadhb, acaa2, amacr